Glycerol degradation via glycerol kinase pathway in Psilopogon haemacephalus

Class: Polyol metabolism. Proteins placed by automatic annotation (unreviewed entries).

Other members. Genes: Gk_0 (PSIHAE_R02181, A0A7K9BMS9), Gk_1 (PSIHAE_R11647, A0A7K9CIT3)
